Aromatic Compounds Degradation, Toluene Pathway in Nocardia uniformis NBRC 13702
Subsystem of EMBL GEMs Nocardia uniformis NBRC 13702, a genome-scale metabolic model of Nocardia uniformis NBRC 13702. It holds 3 reactions and 3 genes.
The model file names no subsystems; reactions are grouped by the subsystem or pathway that their identifiers have in BiGG, VMH, KEGG or MetaCyc, so a group may be only a fragment of its pathway.

- O2 + Catechol -> 2-Hydroxymuconate semialdehyde in the cytosol. Catechol 2 3 dioxygenase (EC 1.13.11.2), no gene assigned.
- H2O + 2-Hydroxymuconate semialdehyde -> Formate + 2 H+ + 2-Oxopent-4-enoate in the cytosol. 2 hydroxymuconic semi aldehyde (EC 3.7.1.9), encoded by WP_067522660.1.
- H+ + NADH + O2 + Toluene -> H2O + NAD+ + Benzyl alcohol in the cytosol. Toluene monooxygenase  pWW0 (EC 1.14.13, 1.14.13.), encoded by WP_067523015.1 and WP_067528641.1.

Genes: WP_067522660.1, WP_067523015.1, WP_067528641.1